FMN biosynthesis in Clostridium perfringens ATCC 13124

Class: Cofactor biosynthesis. Proteins placed by automatic annotation (unreviewed entries).

Sub-pathway: FMN from riboflavin (ATP route)
Step 1 of 1: riboflavin kinase (EC 2.7.1.26); FAD synthase (EC 2.7.7.2). Genes: ribF (CPF_1936, A0A0H2YPX9)
  riboflavin + ATP = FMN + ADP + H(+) [RHEA:14357]
  FMN + ATP + H(+) = FAD + diphosphate [RHEA:17237]
